N-acetylneuraminate degradation in Kryptolebias marmoratus

Class: Amino-sugar metabolism. Proteins placed by automatic annotation (unreviewed entries).

Sub-pathway: D-fructose 6-phosphate from N-acetylneuraminate
Step 4 of 5: N-acetylglucosamine-6-phosphate deacetylase (EC 3.5.1.25). Genes: ENSKMAG00000003954.1 (A0A3Q2ZNI9)
  N-acetyl-D-glucosamine 6-phosphate + H2O = D-glucosamine 6-phosphate + acetate [RHEA:22936]

Not placed at a step:
Member: N-acylglucosamine 2-epimerase (EC 5.1.3.8). Genes: ENSKMAG00000013283.1 (A0A3Q3B1N1)
  an N-acyl-D-glucosamine = an N-acyl-D-mannosamine [RHEA:19033]
